DTMP biosynthesis via salvage pathway in Rhizobium deserti

Class: Pyrimidine metabolism. Proteins placed by automatic annotation (unreviewed entries).

Sub-pathway: dTMP from thymine
Step 1 of 2: thymidine phosphorylase (EC 2.4.2.4); pyrimidine-nucleoside phosphorylase (EC 2.4.2.2). Genes: deoA (E2F50_14710, A0A4R5UHQ1)
  thymidine + phosphate = 2-deoxy-alpha-D-ribose 1-phosphate + thymine [RHEA:16037]
